# Cell cycle organisation > organellar DNA replication > genome stability maintenance > DNA translocase (RecG)

Organism: Oropetium thomaeum
Source: MapMan bin assignment (PLAZA 5.0)

Genes assigned to this bin (1):
- Ot_Chr1_g19268

Identifier: 13.5.8.2
Parent bin: Cell cycle organisation > organellar DNA replication > genome stability maintenance
